Organism: Zostera marina
Source: MapMan bin assignment (PLAZA 5.0)

Genes assigned to this bin (1):
- Zosma03g16720

MapMan bin: Amino acid metabolism > biosynthesis > aspartate family > aspartate-derived amino acids > isoleucine > dihydroxy-acid dehydratase
Identifier: 4.1.2.2.8.5
Parent bin: Amino acid metabolism > biosynthesis > aspartate family > aspartate-derived amino acids > isoleucine
